Organism: Methylovulum psychrotolerans. Proteins placed by automatic annotation (unreviewed entries).

Sub-pathway: UDP-N-acetyl-alpha-D-glucosamine from N-acetyl-alpha-D-glucosamine 1-phosphate
Step 1 of 1: UDP-N-acetylglucosamine diphosphorylase (EC 2.7.7.23); glucosamine-1-phosphate N-acetyltransferase (EC 2.3.1.157). Genes: glmU (AADEFJLK_00276, A0A2S5CR41)
  N-acetyl-alpha-D-glucosamine 1-phosphate + UTP + H(+) = UDP-N-acetyl-alpha-D-glucosamine + diphosphate [RHEA:13509]
  alpha-D-glucosamine 1-phosphate + acetyl-CoA = N-acetyl-alpha-D-glucosamine 1-phosphate + CoA + H(+) [RHEA:13725]

Pathway: UDP-N-acetyl-alpha-D-glucosamine biosynthesis (nucleotide-sugar biosynthesis) in Methylovulum psychrotolerans.
